Propanoate metabolism in Lachnospiraceae nov ERR2221187
Subsystem of AGORA2 Lachnospiraceae nov ERR2221187, a genome-scale metabolic model of Lachnospiraceae nov ERR2221187, version 2.01. It holds 5 reactions and 13 genes.
Reactions are grouped by the subsystem they have in other AGORA2 strains.

1. S Propane 1 2 diol dehydratase, EC 4.2.1.28
   (S)-propane-1,2-diol → Water + Propanal  (cytoplasm)
   Genes: ERR2221187.contigs.RAST.CDS.837 or ERR2221187.contigs.RAST.CDS.839 or ERR2221187.contigs.RAST.CDS.838

2. Acetoacetyl Coenzyme A:Acetate Coa-Transferase, EC 6.2.1.16
   Acetoacetate + ATP + Coenzyme A → Acetoacetyl-CoA + AMP + Diphosphate  (cytoplasm)
   Genes: (ERR2221187.contigs.RAST.CDS.2060 or ERR2221187.contigs.RAST.CDS.46 or ERR2221187.contigs.RAST.CDS.601) and unknown gene

3. 2-Oxobutanoate formate lyase, EC 2.3.1.54
   2-Oxobutanoate + Coenzyme A → Formate + Propanoyl-CoA  (cytoplasm)
   Genes: ERR2221187.contigs.RAST.CDS.2495 or ERR2221187.contigs.RAST.CDS.1934 or ERR2221187.contigs.RAST.CDS.1038 or ERR2221187.contigs.RAST.CDS.226

4. Phosphate acetyltransferase, EC 2.3.1.8
   hydrogenphosphate + Propanoyl-CoA → Coenzyme A + Propanoyl phosphate  (cytoplasm)
   Genes: ERR2221187.contigs.RAST.CDS.686 or ERR2221187.contigs.RAST.CDS.2917

5. Propionate kinase, EC 2.7.2.1
   ADP + Propanoyl phosphate ⇌ ATP + Propionate  (cytoplasm)
   Genes: ERR2221187.contigs.RAST.CDS.2883

Genes: ERR2221187.contigs.RAST.CDS.837, ERR2221187.contigs.RAST.CDS.839, ERR2221187.contigs.RAST.CDS.838, ERR2221187.contigs.RAST.CDS.2060, ERR2221187.contigs.RAST.CDS.46, ERR2221187.contigs.RAST.CDS.601, ERR2221187.contigs.RAST.CDS.2495, ERR2221187.contigs.RAST.CDS.1934, ERR2221187.contigs.RAST.CDS.1038, ERR2221187.contigs.RAST.CDS.226, ERR2221187.contigs.RAST.CDS.2883, ERR2221187.contigs.RAST.CDS.686, ERR2221187.contigs.RAST.CDS.2917